# Two-component system - Salinicoccus halodurans
KEGG pathway shv02020
Organism: Salinicoccus halodurans (Prokaryotes > Bacteria > Bacilli > Salinicoccus)
Derived from the reference map by orthology, which does not show that the pathway is active here.
Class: Environmental Information Processing > Signal transduction

[Interactions and regulation (reference wiring, genes placed by orthology)]
- Orthophosphate is linked to AAT16_02385 [phoR] (relation type not given).
- AAT16_02385 [phoR] activates AAT16_02390 [phoB1] by phosphorylation.
- AAT16_02090 [desK] activates AAT16_02095 [desR] by phosphorylation.
- AAT16_02095 [desR] induces expression of AAT16_02085 [FAD6].
- Oxygen is linked to AAT16_07355 [resE] (relation type not given).
- AAT16_07355 [resE] activates AAT16_07350 [resD] by phosphorylation.
- AAT16_07350 [resD] induces expression of AAT16_05290 [COX15].
- AAT16_00335 [vicK] activates AAT16_00330 [vicR] by phosphorylation.
- Oxygen is linked to AAT16_01565 [nreB] (relation type not given).
- AAT16_01565 [nreB] activates AAT16_01570 [nreC] by phosphorylation.
- AAT16_01570 [nreC] induces expression of AAT16_01565 [nreB], AAT16_01570 [nreC], narZ, narH, AAT16_01245 [narJ]/AAT16_01550 [narJ] and AAT16_01250 [narI]/AAT16_01555 [narI].
- Bacitracin is linked to AAT16_08575 [bceS] (relation type not given).
- AAT16_08575 [bceS] activates AAT16_08580 [bceR] by phosphorylation.
- AAT16_08580 [bceR] induces expression of AAT16_08570 [bceA] and AAT16_08565 [bceB].
- AAT16_00775 [arlS]/AAT16_07680 [arlS] activates AAT16_00770 [arlR]/AAT16_07675 [arlR] by phosphorylation.
- Magnesium cation/Citrate is linked to AAT16_12145 [citS] (relation type not given).
- AAT16_12145 [citS] activates AAT16_12140 [citT] by phosphorylation.

[Genes]
- AAT16_02385: histidine kinase [K07636; EC 2.7.13.3]
- AAT16_02390: chemotaxis protein CheY [K07658]
- AAT16_06995: thioredoxine reductase [K02040]
- AAT16_12125: transporter [K07793]
- AAT16_12930: C4-dicarboxylate ABC transporter permease [K07793]
- AAT16_12130: tripartite tricarboxylate transporter TctB family protein [K07794]
- AAT16_12935: hypothetical protein [K07794]
- AAT16_12940: hypothetical protein [K07795]
- AAT16_07355: hypothetical protein [K07651; EC 2.7.13.3]
- AAT16_07350: transcriptional regulator [K07775]
- AAT16_05290: heme A synthase [K02259; EC 1.17.99.9]
- AAT16_00335: histidine kinase [K07652; EC 2.7.13.3]
- AAT16_00330: PhoP family transcriptional regulator [K07668]
- AAT16_00185: chromosomal replication initiation protein [K02313]
- AAT16_08575: hypothetical protein [K11629; EC 2.7.13.3]
- AAT16_08580: PhoB family transcriptional regulator [K11630]
- AAT16_08570: bacitracin ABC transporter ATP-binding protein [K11631]
- AAT16_08565: hypothetical protein [K11632]
- AAT16_10260: D-Ala-D-Ala carboxypeptidase [K07260; EC 3.4.17.14]
- AAT16_00775: two-component sensor histidine kinase YkoG [K18940; EC 2.7.13.3]
- AAT16_07680: histidine kinase [K18940; EC 2.7.13.3]
- AAT16_00770: PhoB family transcriptional regulator [K18941]
- AAT16_07675: response regulator ArlR [K18941]
- AAT16_12145: hypothetical protein [K11637; EC 2.7.13.3]
- AAT16_12140: hypothetical protein [K11638]
- AAT16_08370: malate dehydrogenase [K00027; EC 1.1.1.38]
- AAT16_01090: MFS transporter [K08177]
- narZ (AAT16_01235): nitrate reductase [K00370; EC 1.7.5.1, 1.7.99.-]
- narZ (AAT16_01540): nitrate reductase [K00370; EC 1.7.5.1, 1.7.99.-]
- narH (AAT16_01240): nitrate reductase [K00371; EC 1.7.5.1, 1.7.99.-]
- narH (AAT16_01545): nitrate reductase [K00371; EC 1.7.5.1, 1.7.99.-]
- AAT16_01250: nitrate reductase [K00374; EC 1.7.5.1, 1.7.99.-]
- AAT16_01555: nitrate reductase [K00374; EC 1.7.5.1, 1.7.99.-]
- AAT16_01245: hypothetical protein [K00373]
- AAT16_01550: nitrate reductase [K00373]
- AAT16_02090: histidine kinase [K07778; EC 2.7.13.3]
- AAT16_02095: hypothetical protein [K07693]
- AAT16_02085: fatty acid desaturase [K10255; EC 1.14.19.23, 1.14.19.45]
- AAT16_01565: hypothetical protein [K07683; EC 2.7.13.3]
- AAT16_01570: LuxR family transcriptional regulator [K07696]
- AAT16_02895: hypothetical protein [K02651]
- AAT16_02880: pilus assembly protein [K02283; EC 7.4.2.8]
- AAT16_02885: pilus assembly protein TadB [K12510]
- AAT16_02890: hypothetical protein [K12511]
- AAT16_01110: glutamine synthetase [K01915; EC 6.3.1.2]
- AAT16_12450: glutamine synthetase [K01915; EC 6.3.1.2]
- AAT16_12495: glutamine synthetase [K01915; EC 6.3.1.2]
- AAT16_12580: hypothetical protein [K03092]
- AAT16_11300: C4-dicarboxylate ABC transporter substrate-binding protein [K11688]
- AAT16_12685: hypothetical protein [K11688]
- AAT16_12745: C4-dicarboxylate ABC transporter [K11688]
- AAT16_11295: C4-dicarboxylate ABC transporter permease [K11689]
- AAT16_12680: hypothetical protein [K11689]
- AAT16_12750: TRAP-type transport system permease small protein [K11689]
- AAT16_11290: C4-dicarboxylate ABC transporter permease [K11690]
- AAT16_12675: C4-dicarboxylate ABC transporter permease [K11690]
- AAT16_12755: C4-dicarboxylate ABC transporter permease [K11690]
- AAT16_04565: hypothetical protein [K07720]
- AAT16_05105: cytochrome D ubiquinol oxidase subunit I [K00425; EC 7.1.1.7]
- AAT16_05110: cytochrome D ubiquinol oxidase subunit II [K00426; EC 7.1.1.7]
- AAT16_11705: UDP-N-acetylglucosamine 2-epimerase [K01791; EC 5.1.3.14]
- AAT16_03790: UDP-N-acetyl-D-mannosamine dehydrogenase [K02472; EC 1.1.1.336]
